Pathway: Methane metabolism - Lysobacter arenosi
KEGG pathway lare00680
Organism: Lysobacter arenosi (Prokaryotes > Bacteria > other Gammaproteobacteria > Lysobacter)
Derived from the reference map by orthology, which does not show that the pathway is active here.
Only part of this genome's gene assignments is listed here.
Class: Metabolism > Energy metabolism

Serine biosynthesis, glycerate-3P => serine (module M00020, partly present)
(1) 3-Phospho-D-glycerate => 3-Phosphonooxypyruvate. 3-Phospho-D-glycerate + NAD+ <=> 3-Phosphonooxypyruvate + NADH + H+ (R01513, EC 1.1.1.95). Catalysed by D-3-phosphoglycerate dehydrogenase / 2-oxoglutarate reductase: serA (HIV01_006900).
(2) 3-Phosphonooxypyruvate => O-Phospho-L-serine. O-Phospho-L-serine + 2-Oxoglutarate <=> 3-Phosphonooxypyruvate + L-Glutamate (R04173, EC 2.6.1.52). Catalysed by phosphoserine aminotransferase: serC (HIV01_005860).
(3) O-Phospho-L-serine => L-Serine. Reaction R00582.

Further reactions
  Glycine => L-Serine. 5,10-Methylenetetrahydrofolate + Glycine + H2O <=> Tetrahydrofolate + L-Serine (R00945, EC 2.1.2.1). Catalysed by glycine hydroxymethyltransferase: HIV01_010060.
  2-Phospho-D-glycerate <=> Phosphoenolpyruvate. 2-Phospho-D-glycerate <=> Phosphoenolpyruvate + H2O (R00658, EC 4.2.1.11). Catalysed by enolase 1/2/3: eno (HIV01_007970).
  Phosphoenolpyruvate => Oxaloacetate. Orthophosphate + Oxaloacetate <=> H2O + Phosphoenolpyruvate + CO2 (R00345, EC 4.1.1.31). Catalysed by phosphoenolpyruvate carboxylase: ppc (HIV01_015550).
  Oxaloacetate => (S)-Malate. (S)-Malate + NAD+ <=> Oxaloacetate + NADH + H+ (R00342, EC 1.1.1.37). Catalysed by malate dehydrogenase: HIV01_008625.
  Acetate <=> Acetyl-CoA. ATP + Acetate + CoA <=> AMP + Diphosphate + Acetyl-CoA (R00235, EC 6.2.1.1). Catalysed by acetyl-CoA synthetase: acs (HIV01_013125).
  (2R)-3-Sulfolactate => 3-Sulfopyruvate. (2R)-3-Sulfolactate + NAD+ <=> 3-Sulfopyruvate + NADH + H+ (R07136, EC 1.1.1.37). Catalysed by malate dehydrogenase: HIV01_008625.
  Glycerone phosphate <=> D-Fructose 1,6-bisphosphate. D-Fructose 1,6-bisphosphate <=> Glycerone phosphate + D-Glyceraldehyde 3-phosphate (R01068, EC 4.1.2.13). Catalysed by fructose-bisphosphate aldolase, class I: HIV01_017385.
  D-Fructose 1,6-bisphosphate => D-Fructose 6-phosphate. D-Fructose 1,6-bisphosphate + H2O <=> D-Fructose 6-phosphate + Orthophosphate (R00762, EC 3.1.3.11). Catalysed by fructose-1,6-bisphosphatase I: HIV01_013895.
  D-Fructose 6-phosphate => D-Fructose 1,6-bisphosphate. ATP + D-Fructose 6-phosphate <=> ADP + D-Fructose 1,6-bisphosphate (R00756, EC 2.7.1.11). Catalysed by ATP-dependent phosphofructokinase / diphosphate-dependent phosphofructokinase: HIV01_016945.
  L-Serine => 5,10-Methylenetetrahydromethanopterin. L-Serine + 5,6,7,8-Tetrahydromethanopterin <=> 5,10-Methylenetetrahydromethanopterin + Glycine + H2O (R09099, EC 2.1.2.1). Catalysed by glycine hydroxymethyltransferase: HIV01_010060.
  2-Phospho-D-glycerate <=> 3-Phospho-D-glycerate (R01518, EC 5.4.2.12). Catalysed by 2,3-bisphosphoglycerate-independent phosphoglycerate mutase: HIV01_015080.
  Pyruvate => Phosphoenolpyruvate. ATP + Pyruvate + H2O <=> AMP + Phosphoenolpyruvate + Orthophosphate (R00199, EC 2.7.9.2). Catalysed by pyruvate, water dikinase: ppsA (HIV01_005450).
  Formaldehyde <=> S-(Hydroxymethyl)glutathione. Glutathione + Formaldehyde <=> S-(Hydroxymethyl)glutathione (R06982, EC 4.4.1.22). Catalysed by S-(hydroxymethyl)glutathione synthase: gfa (HIV01_015560).
  S-(Hydroxymethyl)glutathione => S-Formylglutathione. S-(Hydroxymethyl)glutathione + NAD+ <=> S-Formylglutathione + NADH + H+ (R06983, EC 1.1.1.284). Catalysed by S-(hydroxymethyl)glutathione dehydrogenase / alcohol dehydrogenase: HIV01_015555.
  S-Formylglutathione => Formate. S-Formylglutathione + H2O <=> Formate + Glutathione (R00527, EC 3.1.2.12). Catalysed by S-formylglutathione hydrolase: fghA (HIV01_015565).
